de novo nicotinamide adenine dinucleotide biosynthetic pathway
Pan paniscus, Rat Genome Database Pathway Ontology annotations

Those metabolic reactions involved in the de novo synthesis of nicotinamide adenine dinucleotide (NAD), downstream of kynurenine metabolism of tryptophan degradation.

Identifier: PW:0001276
Synonyms: de novo NAD biosynthetic pathway
Parent terms: is a nicotinamide adenine dinucleotide biosynthetic pathway
Evidence codes: ISO sequence orthology

Genes annotated directly (5):
- NADSYN1 (NAD synthetase 1): ISO PMID:20007326
- NMNAT1 (nicotinamide nucleotide adenylyltransferase 1): ISO PMID:20007326
- NMNAT2 (nicotinamide nucleotide adenylyltransferase 2): ISO PMID:20007326
- NMNAT3 (nicotinamide nucleotide adenylyltransferase 3): ISO PMID:20007326
- QPRT (quinolinate phosphoribosyltransferase): ISO PMID:20007326
